methylglyoxal degradation III

Organism: Oryza glaberrima
Source: OglaberrimaCyc enzyme list, placed on PMN pathways by enzyme name (computationally predicted pathway/genome database)

Identifier: PWY-5453
Pathway class: Methylglyoxal Detoxification
Linked pathways: methylglyoxal -> L-threonine degradation III (to methylglyoxal)
Evidence in the reference record: experimental

Summary (from the reference record of this pathway):
General Background

Methylglyoxal is produced in small amounts during glycolysis (via glycerone phosphate), fatty acid metabolism (via acetone), and protein metabolism (via aminoacetone). Methylglyoxal is highly toxic, most likely as a result of its interaction with protein side chains (see [PMID 10597025] for a review). There are several pathways for the detoxification of methylglyoxal, based on different enzymes that are able to convert methylglyoxal to less toxic compounds. These enzymes include glyoxalase enzymes, methylglyoxal reductases, aldose reductases, aldehyde reductases and methylglyoxal dehydrogenases.

About This Pathway

There are several pathways for the removal of methylglyoxal. In this pathway, methylglyoxal is reduced to acetol by the action of various enymes possessing L-glyceraldehyde 3-phosphate reductase activity. Most of the enzymes that have been characterized with this activity belong to the family of NADPH-dependent aldo-keto reductases (AKRs). For example, the human aldose reductase (EC 1.1.1.21) and aldehyde reductase (EC 1.1.1.2) are both capable of reducing methylglyoxal to acetol [PMID 1537826]. Other mammalian AKRs that were shown to catalyze this reaction include AKR1, AKR1A, AKR1B1, AKR7, AKR7A2 and AKR7A5 [PMID 16919, 10510318, 12123834, 12604212].

Several Escherichia coli K-12 enzymes homologous to the mammalian AKRs have also been shown to catalyze the same reaction [PMID 9095467]. Overexpression of the aldo-keto reductase AKR14A1, encoded by the yghZ gene, leads to increased resistance to methylglyoxal [PMID 12583903]. In addition, three other genes ( yeaE, dkgA, and dkgB) were shown to encode proteins with similar activities [PMID 16077126]. All four proteins were purified, and shown to catalyze the reaction in vitro, in the presence of NADPH. A similar enzyme has been identified in cyanobacteria [PMID 16804176].

A variation has been found in the Saccharomycete fungus Cyberlindnera mrakii, in which an NADH-dependent methylglyoxal reductase has been documented [Inoue92].

Prolonged incubations of Escherichia coli cell-free extracts with methylglyoxal resulted in conversion of acetol to (S)-propane-1,2-diol [PMID 16077126]. The enzyme proposed to catalyze this reaction is L-1,2-propanediol dehydrogenase / glycerol dehydrogenase [PMID 6183251, 3920199]. A similar conversion has been observed in other microorganisms, such as Thermoanaerobacterium thermosaccharolyticum [Cameron86]. In bacteria (S)-propane-1,2-diol is a dead-end metabolite and exits the cell rapidly [PMID 2644239].

The same reaction has also been observed in mammalian systems, where it is catalyzed by aldose reductase [PMID 1537826]. In mammals (S)-propane-1,2-diol is metabolized in the liver to L-lactate [PMID 1537826].

Steps:
1. H+ + methylglyoxal + NADPH => hydroxyacetone + NADP+ (EC 1.1.1.21; RXN0-4281)
   enzyme: methylglyoxal reductase, encoded by ORGLA10G0107000, ORGLA03G0311700, ORGLA07G0211800, ORGLA07G0150700, ORGLA07G0037900, ORGLA07G0038000, ORGLA06G0050500, ORGLA05G0025900
2. hydroxyacetone + NADH + H+ <=> (S)-propane-1,2-diol + NAD+ (RXN-8632)
   no enzyme is linked to this step in the database

Genes (8): ORGLA10G0107000, ORGLA03G0311700, ORGLA07G0211800, ORGLA07G0150700, ORGLA07G0037900, ORGLA07G0038000, ORGLA06G0050500, ORGLA05G0025900
